Naphthalene degradation - Pseudochrobactrum algeriensis
KEGG pathway pscq00626
Organism: Pseudochrobactrum algeriensis (Prokaryotes > Bacteria > Alphaproteobacteria > Pseudochrobactrum)
Genes are placed on KEGG's reference pathway by orthology. The organism may not use every step.
Class: Metabolism > Xenobiotics biodegradation and metabolism

## Reactions
- 1-Hydroxymethylnaphthalene => 1-Naphthaldehyde. 1-Hydroxymethylnaphthalene + NAD+ <=> 1-Naphthaldehyde + NADH + H+ (R06917, EC 1.1.1.1). Catalysed by alcohol dehydrogenase: KHQ08_09960, KHQ08_10700; S-(hydroxymethyl)glutathione dehydrogenase / alcohol dehydrogenase: KHQ08_02550; alcohol dehydrogenase, propanol-preferring: KHQ08_02900.
- (2-Naphthyl)methanol => 2-Naphthaldehyde. (2-Naphthyl)methanol + NAD+ <=> 2-Naphthaldehyde + NADH + H+ (R06927, EC 1.1.1.1). Catalysed by alcohol dehydrogenase: KHQ08_09960, KHQ08_10700; S-(hydroxymethyl)glutathione dehydrogenase / alcohol dehydrogenase: KHQ08_02550; alcohol dehydrogenase, propanol-preferring: KHQ08_02900.

## Compounds on the reference map, across all species
Catechol; Succinyl-CoA; 2,5-Dihydroxybenzoate; Salicylate; Naphthalene; (2-Naphthyl)methanol; 2,3-Dihydroxytoluene; Naphthalene-1,2-diol; 1-Hydroxy-2-naphthoate; cis-1,2-Dihydronaphthalene-1,2-diol; Salicylaldehyde; trans-o-Hydroxybenzylidenepyruvate; 2-Hydroxychromene-2-carboxylate; 4-Methylcatechol; 1-Methylnaphthalene; cis-1,2-Dihydroxy-1,2-dihydro-8-methylnaphthalene; 1,2-Dihydroxy-8-methylnaphthalene; 2-Hydroxy-8-methylchromene-2-carboxylate; 2-Hydroxy-3-methylbenzalpyruvate; 3-Methylsalicylaldehyde; 3-Methylsalicylate; 1-Hydroxymethylnaphthalene; 1-Naphthaldehyde; 1-Naphthoic acid; cis-1,2-Dihydroxy-1,2-dihydro-8-carboxynaphthalene; 1,2-Dihydroxy-8-carboxynaphthalene; 2-Carboxy-2-hydroxy-8-carboxychromene; 2-Hydroxy-3-carboxybenzalpyruvate; 3-Formylsalicylic acid; 2-Hydroxyisophthalic acid; 2-Methylnaphthalene; 2-Naphthaldehyde; 4-Formylsalicylic acid; 2-Naphthoic acid; cis-1,2-Dihydroxy-1,2-dihydro-7-methylnaphthalene; 4-Methylsalicylate; cis-1,2-Dihydroxy-1,2-dihydro-7-hydroxymethylnaphthalene; 1,2-Dihydroxy-7-hydroxymethylnaphthalene; 2-Hydroxy-7-hydroxymethylchromene-2-carboxylate; 2-Hydroxy-4-hydroxymethylbenzalpyruvate; 4-Hydroxymethylsalicylaldehyde; 4-Hydroxymethylsalicylate; 4-Hydroxymethylcatechol; 5,6,7,8-Tetrahydro-2-naphthoic acid; cis-2-Carboxycyclohexyl-acetic acid; Decahydro-2-naphthoic acid; Tetralin; 2-Naphtylmethylsuccinic acid; Naphthyl-2-methyl-succinyl-CoA; Naphthyl-2-methylene-succinyl-CoA; Naphthyl-2-hydroxymethyl-succinyl CoA; Naphthyl-2-oxomethyl-succinyl-CoA; 2-Naphthoyl-CoA; 1,6-Naphthalenedisulfonic acid; 2,6-Naphthalenedisulfonic acid; 1,2-Dihydroxynaphthalene-6-sulfonate; (Z)-4-(2-Hydroxy-5-sulfonatophenyl)-2-oxo-3-butenoate; 5-Sulfosalicylate; 1-Naphthalenesulfonic acid; 2-Naphthalenesulfonic acid

## Related pathways
- Tyrosine metabolism; Benzoate degradation; Xylene degradation
